A KEGG organism pathway
Organism: Xanthomonas hortorum pv. gardneri (Prokaryotes > Bacteria > other Gammaproteobacteria > Xanthomonas)
Derived from the reference map by orthology, which does not show that the pathway is active here.

[Reactions]
L-Selenocysteine => L-Alanine + Hydrogen selenide. L-Selenocysteine + Reduced acceptor <=> Hydrogen selenide + L-Alanine + Acceptor (R03599, EC 4.4.1.16). Catalysed by cysteine desulfurase / selenocysteine lyase: BI317_14970.
Selenate => Adenylyl selenate. ATP + Selenate <=> Diphosphate + Adenylyl selenate (R04929, EC 2.7.7.4). Catalysed by bifunctional enzyme CysN/CysC: BI317_18730; sulfate adenylyltransferase subunit 2: BI317_18735.
L-Selenocysteine => L-Selenocystathionine. O-Phosphorylhomoserine + L-Selenocysteine <=> L-Selenocystathionine + Orthophosphate (R04944, EC 2.5.1.48). Catalysed by cystathionine gamma-synthase: BI317_17135.
Selenohomocysteine => L-Selenomethionine. Selenohomocysteine + 5-Methyltetrahydropteroyltri-L-glutamate <=> L-Selenomethionine + Tetrahydropteroyltri-L-glutamate (R09365, EC 2.1.1.13, 2.1.1.14). Catalysed by 5-methyltetrahydrofolate--homocysteine methyltransferase: BI317_15425, BI317_15430; 5-methyltetrahydropteroyltriglutamate--homocysteine methyltransferase: BI317_22290.
L-Selenomethionine => Selenomethionyl-tRNA(Met). ATP + L-Selenomethionine + tRNA(Met) <=> AMP + Diphosphate + Selenomethionyl-tRNA(Met) (R04773, EC 6.1.1.10). Catalysed by methionyl-tRNA synthetase: BI317_08115.
L-Selenocysteine => L-Selenocystathionine. O-Succinyl-L-homoserine + L-Selenocysteine <=> L-Selenocystathionine + Succinate (R04946, EC 2.5.1.48). Catalysed by cystathionine gamma-synthase: BI317_17135.
Selenite => Hydrogen selenide. Hydrogen selenide + 3 NADP+ + 3 H2O <=> Selenite + 3 NADPH + 5 H+ (R03596, EC 1.8.1.9). Catalysed by thioredoxin reductase (NADPH): BI317_06890, BI317_12755.
Methylselenic acid => Methaneselenol. 2 NADPH + 2 H+ + Methylselenic acid <=> 2 NADP+ + 2 H2O + Methaneselenol (R09372, EC 1.8.1.9). Catalysed by thioredoxin reductase (NADPH): BI317_06890, BI317_12755.

This pathway is Selenocompound metabolism - Xanthomonas hortorum pv. gardneri.
KEGG pathway xga00450
Class: Metabolism > Metabolism of other amino acids
